Nucleotide excision repair - Deinococcus wulumuqiensis
KEGG pathway dwu03420
Organism: Deinococcus wulumuqiensis (Prokaryotes > Bacteria > Deinococcota > Deinococcus)
Projected from a reference pathway through KEGG orthologs, so not all of it need apply to this organism.
Class: Genetic Information Processing > Replication and repair

[Genes]
  DVJ83_03385: transcription-repair coupling factor [K03723; EC 5.6.2.4]
  uvrA (DVJ83_02480): excinuclease ABC subunit
  DVJ83_13730: excinuclease ABC subunit UvrA [K03701]
  DVJ83_09110: excinuclease ABC subunit UvrB [K03702]
  DVJ83_04115: excinuclease ABC subunit UvrC [K03703]
  DVJ83_02465: DNA helicase UvrD [K03657; EC 5.6.2.4]
  DVJ83_03175: DNA helicase UvrD [K03657; EC 5.6.2.4]
  polA (DVJ83_02720): DNA polymerase I [K02335; EC 2.7.7.7]
  DVJ83_01015: NAD-dependent DNA ligase LigA [K01972; EC 6.5.1.2]
